Organism: Sulfitobacter sediminilitoris. Proteins placed by automatic annotation (unreviewed entries).

Member: 4-hydroxybenzoate polyprenyltransferase (EC 2.5.1.39). Genes: ubiA (GV827_09230, A0A6P0CBQ2)
  all-trans-octaprenyl diphosphate + 4-hydroxybenzoate = 4-hydroxy-3-(all-trans-octaprenyl)benzoate + diphosphate [RHEA:27782]
Member: 2-methoxy-6-polyprenyl-1,4-benzoquinol methylase (EC 2.1.1.201); demethylmenaquinone methyltransferase (EC 2.1.1.163). Genes: ubiE (GV827_03380, A0A6P0CAA0)
  a 2-methoxy-6-(all-trans-polyprenyl)benzene-1,4-diol + S-adenosyl-L-methionine = a 5-methoxy-2-methyl-3-(all-trans-polyprenyl)benzene-1,4-diol + S-adenosyl-L-homocysteine + H(+) [RHEA:28286]
  a 2-demethylmenaquinol + S-adenosyl-L-methionine = a menaquinol + S-adenosyl-L-homocysteine + H(+) [RHEA:42640]
Member: 3-demethylubiquinol 3-O-methyltransferase (EC 2.1.1.64); 2-polyprenyl-6-hydroxyphenol methylase (EC 2.1.1.222). Genes: ubiG (GV827_04090, A0A6P0CAQ2)
  a 3-demethylubiquinol + S-adenosyl-L-methionine = a ubiquinol + S-adenosyl-L-homocysteine + H(+) [RHEA:44380]
  a 3-(all-trans-polyprenyl)benzene-1,2-diol + S-adenosyl-L-methionine = a 2-methoxy-6-(all-trans-polyprenyl)phenol + S-adenosyl-L-homocysteine + H(+) [RHEA:31411]
Other members. Genes: GV827_01805 (A0A6P0C4Q7), ubiB (GV827_03375, A0A6P0C5Q6), GV827_09840 (A0A6P0CA20)

Pathway: ubiquinone biosynthesis (cofactor biosynthesis) in Sulfitobacter sediminilitoris.
